EMBL GEMs Polaribacter haliotis RA4 7: Starch metabolism
Organism: Polaribacter haliotis RA4 7
3 reactions and 2 genes.
The model file names no subsystems; reactions are grouped by the subsystem or pathway that their identifiers have in BiGG, VMH, KEGG or MetaCyc, so a group may be only a fragment of its pathway.

reaction | equation | compartment | EC | gene rule | PMID
Starch hydrolysis by alpha-1,4-amylase and alpha-1,6 pullulanase | 499 H2O + Starch n=1200 repeat units (300 repeat units amylose, 900 repeat units amylopectin, corresponds to potatoe starch) → 100 D-Glucose + 100 Maltose + 300 Maltotriose | extracellular space | - | WP_088354069.1 and WP_088354513.1 | -
Amylose hydrolysis by alpha-1,4-amylase | 199 H2O + Amylose (n=300 repeat units, alpha-1,4-glc) → 100 D-Glucose + 100 Maltose | extracellular space | - | WP_088354069.1 | -
Pullulane hydrolysis by alpha-1,6 pullulanase and ? | 399 H2O + Pullulan (n=1200 repeat units, alpha-1,4 and alph-1,6 bounds) → 400 Maltotriose | extracellular space | - | WP_088354513.1 | -